Organism: Mus musculus (translated from human by orthology)
Evidence: text mining, prediction, high-throughput screens or automatic expansion of pathway diagrams; not curated as such by hand

Text-mined or predicted regulation:
1. E2f4 (Transcription factor E2F4) regulates transcription of [this gene product] [HTRIdb, PAZAR, DoRothEA confidence D; PMID 17531812]
2. Transcription factors without a cited paper, each regulates transcription of [this gene product]: Ets1, Tfap2c [PAZAR, DoRothEA confidence D]

Target: Slc27a3
Identifier: G3X8Y7